Anaplerotic Reactions in Acinetobacter nectaris CIP 110549
Subsystem of EMBL GEMs Acinetobacter nectaris CIP 110549, a genome-scale metabolic model of Acinetobacter nectaris CIP 110549. It holds 6 reactions and 7 genes.
The model file names no subsystems; reactions are grouped by the subsystem or pathway that their identifiers have in BiGG, VMH, KEGG or MetaCyc, so a group may be only a fragment of its pathway.

1. Malic enzyme (NAD) (ME1), EC 1.1.1.39
   L-Malate + NAD+ -> CO2 + NADH + Pyruvate  (cytosol)
   Genes: WP_023273614.1

2. Malic enzyme (NADP) (ME2), EC 1.1.1.40
   L-Malate + NADP+ -> CO2 + NADPH + Pyruvate  (cytosol)
   Genes: WP_023273792.1

3. Inorganic diphosphatase (PPA), EC 3.6.1.1
   H2O + Diphosphate -> H+ + 2 Phosphate  (cytosol)
   Genes: WP_023272358.1 or WP_023272610.1 or WP_023273582.1

4. Inorganic triphosphatase (PPA2), EC 3.6.1.25
   H2O + Inorganic triphosphate -> H+ + Phosphate + Diphosphate  (cytosol)
   Genes: WP_023272358.1 or WP_023272610.1

5. Phosphoenolpyruvate carboxylase (PPC), EC 4.1.1.31
   CO2 + H2O + Phosphoenolpyruvate -> H+ + Oxaloacetate + Phosphate  (cytosol)
   Genes: WP_023273294.1

6. Phosphoenolpyruvate carboxykinase (PPCK), EC 4.1.1.49
   ATP + Oxaloacetate -> ADP + CO2 + Phosphoenolpyruvate  (cytosol)
   Genes: WP_023272398.1

Genes: WP_023273614.1, WP_023273792.1, WP_023272358.1, WP_023272610.1, WP_023273582.1, WP_023273294.1, WP_023272398.1